Pathway: Lysosome - Miniopterus natalensis (Natal long-fingered bat)
KEGG pathway mna04142
Organism: Miniopterus natalensis (Natal long-fingered bat) (Eukaryotes > Animals > Mammals > Chiroptera)
The steps and any description are KEGG's general ones. This genome's genes are matched to them by orthology.
Class: Cellular Processes > Transport and catabolism

Lysosomes are membrane-delimited organelles in animal cells serving as the cell's main digestive compartment to which all sorts of macromolecules are delivered for degradation. They contain more than 40 hydrolases in an acidic environment (pH of about 5). After synthesis in the ER, lysosomal enzymes are decorated with mannose-6-phosphate residues, which are recognized by mannose-6-phosphate receptors in the trans-Golgi network. They are packaged into clathrin-coated vesicles and are transported to late endosomes. Substances for digestion are acquired by the lysosomes via a series of processes including endocytosis, phagocytosis, and autophagy.

Genes:
HGSNAT (107523903): heparan-alpha-glucosaminide N-acetyltransferase isoform X1 [K10532; EC 2.3.1.78]
AP3M2 (107523914): AP-3 complex subunit mu-2 [K12398]
GLA (107523984): alpha-galactosidase A [K01189; EC 3.2.1.22]
PSAPL1 (107524064): proactivator polypeptide-like 1 [K12382]
IDUA (107524122): alpha-L-iduronidase [K01217; EC 3.2.1.76]
AP1G1 (107524286): AP-1 complex subunit gamma-1 isoform X1 [K12391]
GUSB (107524379): beta-glucuronidase isoform X1 [K01195; EC 3.2.1.31]
SLC11A1 (107524819): natural resistance-associated macrophage protein 1 [K12347]
CLTB (107525006): clathrin light chain B [K04645]
MEAK7 (107525010): TLD domain-containing protein 1 [K27947]
LITAF (107525441): lipopolysaccharide-induced tumor necrosis factor-alpha factor [K19363]
CTSH (107525553): pro-cathepsin H [K01366; EC 3.4.22.16]
LAPTM4B (107526123): lysosomal-associated transmembrane protein 4B [K12387]
AP1B1 (107526202): AP-1 complex subunit beta-1 isoform X1 [K12392]
GLB1 (107526391): beta-galactosidase [K12309; EC 3.2.1.23]
ATP6V0D2 (107526501): V-type proton ATPase subunit d 2 [K02146]
AP1S1 (107526506): AP-1 complex subunit sigma-1A [K12394]
AP1S3 (107526690): AP-1 complex subunit sigma-3 [K12395]
ATP6V0B (107526759): V-type proton ATPase 21 kDa proteolipid subunit [K03661]
GNS (107527081): N-acetylglucosamine-6-sulfatase [K01137; EC 3.1.6.14]
CTSB (107527504): cathepsin B isoform X1 [K01363; EC 3.4.22.1]
CTSO (107527537): cathepsin O [K01374; EC 3.4.22.42]
PLA2G15 (107527888): group XV phospholipase A2 isoform X1 [K06129; EC 3.1.1.5]
CTNS (107528025): cystinosin [K12386]
SLC11A2 (107528272): natural resistance-associated macrophage protein 2 isoform X1 [K21398]
HEXA (107528358): beta-hexosaminidase subunit alpha [K12373; EC 3.2.1.52]
ARSG (107528401): arylsulfatase G [K12381; EC 3.1.6.-]
NAGLU (107528844): alpha-N-acetylglucosaminidase [K01205; EC 3.2.1.50]
ATP6V0A1 (107528935): V-type proton ATPase 116 kDa subunit a isoform X1 [K02154]
SUMF1 (107529150): sulfatase-modifying factor 1 isoform X1 [K13444; EC 1.8.3.7]
AP1S2 (107529515): AP-1 complex subunit sigma-2 isoform X1 [K12394]
CTSZ (107529626): cathepsin Z [K08568; EC 3.4.18.1]
ATP6V0A2 (107529651): V-type proton ATPase 116 kDa subunit a [K02154]
ABCB9 (107529700): ATP-binding cassette sub-family B member 9 [K05656]
MFSD8 (107529806): major facilitator superfamily domain-containing protein 8 isoform X1 [K12307]
IDS (107530067): iduronate 2-sulfatase isoform X1 [K01136; EC 3.1.6.13]
CLTC (107530134): clathrin heavy chain 1 isoform X1 [K04646]
ACP2 (107530309): lysosomal acid phosphatase isoform X1 [K14410; EC 3.1.3.2]
DMXL1 (107530711): dmX-like protein 1 isoform X1 [K24155]
CTSA (107530900): lysosomal protective protein [K13289; EC 3.4.16.5]
PPT1 (107531194): palmitoyl-protein thioesterase 1 [K01074; EC 3.1.2.22]
HEXB (107531222): beta-hexosaminidase subunit beta [K12373; EC 3.2.1.52]
LGMN (107531602): legumain [K01369; EC 3.4.22.34]
SLC17A5 (107531624): sialin isoform X1 [K12301]
AP1G2 (107531711): AP-1 complex subunit gamma-like 2 [K12391]
NAPSA (107531841): napsin-A [K08565; EC 3.4.23.-]
SGSH (107532059): N-sulphoglucosamine sulphohydrolase [K01565; EC 3.10.1.1]
GAA (107532060): lysosomal alpha-glucosidase [K12316; EC 3.2.1.20]
CTSC (107532450): dipeptidyl peptidase 1 isoform X1 [K01275; EC 3.4.14.1]
SCARB2 (107532989): lysosome membrane protein 2 [K12384]
ATP6V1H (107533168): V-type proton ATPase subunit H isoform X1 [K02144]
ACP5 (107533233): tartrate-resistant acid phosphatase type 5 [K14379; EC 3.1.3.2]
AP1M2 (107533243): AP-1 complex subunit mu-2 isoform X1 [K12393]
ATP6V0C (107533366): V-type proton ATPase 16 kDa proteolipid subunit [K02155]
GNPTG (107533408): N-acetylglucosamine-1-phosphotransferase subunit gamma [K10087]
NPC2 (107533490): epididymal secretory protein E1 [K13443]
CTSF (107533534): cathepsin F [K01373; EC 3.4.22.41]
CTSW (107533617): cathepsin W [K08569; EC 3.4.22.-]
ASAH1 (107534040): acid ceramidase [K12348; EC 3.5.1.23]
AP1M1 (107534321): AP-1 complex subunit mu-1 [K12393]
AP4S1 (107534415): AP-4 complex subunit sigma-1 [K12403]
AP3D1 (107534597): AP-3 complex subunit delta-1 [K12396]
GALC (107534864): galactocerebrosidase [K01202; EC 3.2.1.46]
AP4E1 (107534883): AP-4 complex subunit epsilon-1 isoform X1 [K12400]
NAGA (107534967): alpha-N-acetylgalactosaminidase [K01204; EC 3.2.1.49]
AP3B1 (107535051): AP-3 complex subunit beta-1 isoform X1 [K12397]
IGF2R (107535725): cation-independent mannose-6-phosphate receptor [K06564]
NPC1 (107535919): Niemann-Pick C1 protein isoform X1 [K12385]
ARSA (107536050): arylsulfatase A [K01134; EC 3.1.6.8]
ENTPD4 (107536083): ectonucleoside triphosphate diphosphohydrolase 4 [K12305; EC 3.6.1.6]
ABCA2 (107536154): LOW QUALITY PROTEIN: ATP-binding cassette sub-family A member 2 [K05642]
GGA3 (107536613): ADP-ribosylation factor-binding protein GGA3 isoform X1 [K12404]
NCOA7 (107536903): nuclear receptor coactivator 7 isoform X1 [K25442]
LAMP1 (107536957): lysosome-associated membrane glycoprotein 1 [K06528]
SPAM1 (107537310): hyaluronidase PH-20 [K01197; EC 3.2.1.35]
HYAL4 (107537332): hyaluronidase-4 [K01197; EC 3.2.1.35]
TCIRG1 (107537406): V-type proton ATPase 116 kDa subunit a [K02154]
GM2A (107537802): ganglioside GM2 activator isoform X1 [K12383]
LAMP2 (107537931): lysosome-associated membrane glycoprotein 2 isoform X1 [K06528]
CD63 (107538220): CD63 antigen [K06497]
NAGPA (107538264): N-acetylglucosamine-1-phosphodiester alpha-N-acetylglucosaminidase [K01125; EC 3.1.4.45]
FUCA1 (107538421): tissue alpha-L-fucosidase [K01206; EC 3.2.1.51]
NEU1 (107539012): sialidase-1 [K01186; EC 3.2.1.18]
CTSS (107539106): cathepsin S [K01368; EC 3.4.22.27]
CTSK (107539127): cathepsin K [K01371; EC 3.4.22.38]
AP3B2 (107539235): AP-3 complex subunit beta-2 [K12397]
CTSE (107539403): cathepsin E [K01382; EC 3.4.23.34]
CLN5 (107539874): ceroid-lipofuscinosis neuronal protein 5 isoform X1 [K12390]
CTSD (107539911): cathepsin D [K01379; EC 3.4.23.5]
LAPTM5 (107540389): lysosomal-associated transmembrane protein 5 isoform X1 [K12387]
AP3S2 (107540407): AP-3 complex subunit sigma [K12399]
SMPD1 (107540477): sphingomyelin phosphodiesterase [K12350; EC 3.1.4.12]
TPP1 (107540509): tripeptidyl-peptidase 1 [K01279; EC 3.4.14.9]
MCOLN1 (107540645): mucolipin-1 isoform X1 [K04992]
CD164 (107540710): sialomucin core protein 24 isoform X1 [K06546]
AP4M1 (107540924): AP-4 complex subunit mu-1 [K12402]
CLN3 (107541022): battenin isoform X1 [K12389]
LAMP3 (107541088): lysosome-associated membrane glycoprotein 3 [K06562]
DNASE2 (107541541): deoxyribonuclease-2-alpha isoform X1 [K01158; EC 3.1.22.1]
MAN2B1 (107541549): lysosomal alpha-mannosidase isoform X1 [K12311; EC 3.2.1.24]
AGA (107541957): N(4)-(beta-N-acetylglucosaminyl)-L-asparaginase isoform X1 [K01444; EC 3.5.1.26]
ATP6V0D1 (107542898): V-type proton ATPase subunit d 1 [K02146]
107543082: cathepsin L1 [K01365; EC 3.4.22.15]
DNASE2B (107543180): deoxyribonuclease-2-beta [K01158; EC 3.1.22.1]
LIPA (107543346): lysosomal acid lipase/cholesteryl ester hydrolase [K01052; EC 3.1.1.13]
GALNS (107543502): N-acetylgalactosamine-6-sulfatase isoform X1 [K01132; EC 3.1.6.4]
GBA1 (107543853): glucosylceramidase [K01201; EC 3.2.1.45]
M6PR (107544047): cation-dependent mannose-6-phosphate receptor isoform X1 [K10089]
ATP6AP1 (107544152): V-type proton ATPase subunit S1 [K03662]
ATP6V0A4 (107544475): V-type proton ATPase 116 kDa subunit a [K02154]
CD68 (107544533): macrosialin [K06501]
GGA1 (107544669): ADP-ribosylation factor-binding protein GGA1 isoform X1 [K12404]
GGA2 (107544769): ADP-ribosylation factor-binding protein GGA2 isoform X1 [K12404]
107544834: cathepsin G-like [K01319; EC 3.4.21.20]
107544837: cathepsin G-like [K01319; EC 3.4.21.20]
CLTA (107544917): clathrin light chain A isoform X1 [K04644]
CTSL (107544923): cathepsin L1 [K01365; EC 3.4.22.15]
HYAL3 (107545075): hyaluronidase-3 [K01197; EC 3.2.1.35]
HYAL2 (107545081): hyaluronidase-2 [K01197; EC 3.2.1.35]
HYAL1 (107545082): hyaluronidase-1 [K01197; EC 3.2.1.35]
GNPTAB (107545143): N-acetylglucosamine-1-phosphotransferase subunits alpha/beta isoform X1 [K08239; EC 2.7.8.17]
SORT1 (107545312): sortilin isoform X1 [K12388]
AP4B1 (107545356): AP-4 complex subunit beta-1 [K12401]
107545395: LOW QUALITY PROTEIN: cathepsin G-like [K01319; EC 3.4.21.20]
WDR7 (107545428): WD repeat-containing protein 7 [K24738]
MANBA (107545509): beta-mannosidase [K01192; EC 3.2.1.25]
FUCA2 (107545745): plasma alpha-L-fucosidase [K01206; EC 3.2.1.51]
PSAP (107545831): prosaposin isoform X1 [K12382]
AP3M1 (107545847): AP-3 complex subunit mu-1 [K12398]
DMXL2 (107546389): dmX-like protein 2 isoform X1 [K24155]
LAPTM4A (107546390): lysosomal-associated transmembrane protein 4A isoform X1 [K12387]
AP3S1 (107546505): AP-3 complex subunit sigma-1 [K12399]

Compounds on the reference map, across all species:
ATP; ADP; D-Mannose; D-Mannose 6-phosphate

Related pathways:
Other glycan degradation; Glycosaminoglycan degradation; SNARE interactions in vesicular transport; Autophagy - animal; Endocytosis
